Cell cycle organisation > organelle division > plastid division > ARC5-recruitment factor (PDV)
Zoysia japonica ssp. nagirizaki, MapMan bin assignment (PLAZA 5.0)

Identifier: 13.6.1.4
Parent bin: Cell cycle organisation > organelle division > plastid division

Genes assigned to this bin (4):
- Zjn_sc00138.1.g00530.1.sm.mkhc
- Zjn_sc00026.1.g00790.1.am.mk
- Zjn_sc00047.1.g01390.1.am.mkhc
- Zjn_sc00047.1.g01380.1.am.mk
